(S)-allantoin degradation in Mycobacteroides chelonae

Class: Nitrogen metabolism. Proteins placed by automatic annotation (unreviewed entries).

Sub-pathway: (S)-ureidoglycolate from allantoate (aminidohydrolase route)
Step 1 of 1: allantoicase (EC 3.5.3.4). Genes: alc (BKG84_24150, A0A1S1LZN8)
  allantoate + H2O = (S)-ureidoglycolate + urea [RHEA:11016]
